Organism: Noviherbaspirillum denitrificans. Proteins placed by automatic annotation (unreviewed entries).

Sub-pathway: CoA from (R)-pantothenate
Step 1 of 5: pantothenate kinase (EC 2.7.1.33). Genes: coaX (AYR66_10235, A0A254TES0)
  (R)-pantothenate + ATP = (R)-4'-phosphopantothenate + ADP + H(+) [RHEA:16373]
Step 3 of 5: phosphopantothenoylcysteine decarboxylase (EC 4.1.1.36); phosphopantothenate--cysteine ligase (CTP) (EC 6.3.2.5). Genes: coaBC (AYR66_16320, A0A254TDS5)
  N-[(R)-4-phosphopantothenoyl]-L-cysteine + H(+) = (R)-4'-phosphopantetheine + CO2 [RHEA:16793]
  (R)-4'-phosphopantothenate + L-cysteine + CTP = N-[(R)-4-phosphopantothenoyl]-L-cysteine + CMP + diphosphate + H(+) [RHEA:19397]
Step 4 of 5: pantetheine-phosphate adenylyltransferase (EC 2.7.7.3). Genes: coaD (AYR66_10000, A0A254TAV7)
  (R)-4'-phosphopantetheine + ATP + H(+) = 3'-dephospho-CoA + diphosphate [RHEA:19801]
Step 5 of 5: dephospho-CoA kinase (EC 2.7.1.24). Genes: coaE (AYR66_26545, A0A254TMG7)
  3'-dephospho-CoA + ATP = ADP + CoA + H(+) [RHEA:18245]

Pathway: coenzyme A biosynthesis (cofactor biosynthesis) in Noviherbaspirillum denitrificans.
